A KEGG organism pathway
Organism: Kordiimonas sp. SCSIO 12610 (Prokaryotes > Bacteria > Alphaproteobacteria > Kordiimonas)
Projected from a reference pathway through KEGG orthologs, so not all of it need apply to this organism.
Only part of this genome's gene assignments is listed here.

## Reactions
  (2R)-3-Sulfolactate <=> 3-Sulfopyruvate. (2R)-3-Sulfolactate + NAD+ <=> 3-Sulfopyruvate + NADH + H+ (R07136, EC 1.1.1.37). Catalysed by malate dehydrogenase: mdh (KFF44_14700).

Name of this pathway: Sulfoquinovose metabolism - Kordiimonas sp. SCSIO 12610
KEGG pathway koz00566
